Purine nucleoside salvage in Streptomyces natalensis ATCC 27448

Class: Purine metabolism. Proteins placed by automatic annotation (unreviewed entries).

Member: purine-nucleoside phosphorylase (EC 2.4.2.1). Genes: SNA_18960 (A0A0D7CNM3), SNA_04785 (A0A0D7CS13)
  a purine D-ribonucleoside + phosphate = a purine nucleobase + alpha-D-ribose 1-phosphate [RHEA:19805]
Member: purine-nucleoside phosphorylase (EC 2.4.2.1). Genes: SNA_35635 (A0A0D7CDW3)
  a purine 2'-deoxy-D-ribonucleoside + phosphate = a purine nucleobase + 2-deoxy-alpha-D-ribose 1-phosphate [RHEA:36431]
